L-cysteine biosynthesis in Mariprofundus ferrooxydans PV-1

Class: Amino-acid biosynthesis. Proteins placed by automatic annotation (unreviewed entries).

Sub-pathway: L-cysteine from L-serine
Step 2 of 2: cysteine synthase (EC 2.5.1.47). Genes: SPV1_14319 (Q0EZD8)
  O-acetyl-L-serine + hydrogen sulfide = L-cysteine + acetate [RHEA:14829]
